Organism: Camelina sativa

Inferred computationally, by protein orthology, from the curated rice pathway; names of forms and residue numbers follow that pathway's proteins.

Steps (the source gives no order):

1. Expression of CINV1
Outputs: Homologues of CINV1
Takes place in: cytosol
Where:
  Homologues of CINV1 = any of LOC104736951, LOC104721994, LOC104776388, LOC104751044, LOC104701863, LOC104756612, Csa17g064780, Csa09g075360, LOC104742064, LOC104777476, LOC104740971

2. Expression of DGL1
Outputs: Homologues of DGL1
Takes place in: nucleoplasm
Where:
  Homologues of DGL1 = any of Csa17g094500, LOC104745505, Csa18g041910

3. Expression of GATB
Outputs: Homologues of GATB
Takes place in: mitochondrial matrix
Where:
  Homologues of GATB = any of LOC104699069, LOC104747199, Csa19g040580

4. Expression of GLU3
Outputs: Homologues of GLU3
Takes place in: plasma membrane
Where:
  Homologues of GLU3 = any of Csa16g022930, Csa07g029480

5. Expression of GNA1
Outputs: Homologues of glucosamine 6-phosphate N-acetyltransferase (LOC_Os09g31310.1)
Takes place in: cytosol
Where:
  Homologues of glucosamine 6-phosphate N-acetyltransferase (LOC_Os09g31310.1) = any of LOC104735599, LOC104705858, LOC104769821

6. Expression of MOGS
Outputs: Homologues of MOGS
Takes place in: endoplasmic reticulum membrane
Where:
  Homologues of MOGS = any of Csa17g035890, Csa05g081480, Csa03g030400, Csa16g027330, LOC104741330

7. Expression of SPR1
Outputs: Homologues of SPR1
Takes place in: mitochondrion
Where:
  Homologues of SPR1 = any of Csa14g007370, Csa03g007390, LOC104754751

8. Expression of TOP1
Outputs: Homologues of TOP1
Takes place in: nucleoplasm
Where:
  Homologues of TOP1 = any of LOC104730721, LOC104731693, Csa11g017510, LOC104731642, Csa11g088530, Csa10g016090

9. Expression of ORC3
Outputs: Homologues of ORC3
Takes place in: nucleoplasm
Where:
  Homologues of ORC3 = any of LOC104735702, LOC104705961, LOC104769951

10. Proteosomal degradation of IAA13
Inputs: Homologues of OsIAA11
Takes place in: nucleoplasm
Where:
  Homologues of OsIAA11 = any of LOC104703936, LOC104723748, Csa15g041850, LOC104738943, LOC104764104, LOC104718979, LOC104732189, LOC104744583, Csa19g033430, LOC104788038, LOC104754557, LOC104761863

11. Expression of LBD1-8
Outputs: Homologues of LBD1-8
Takes place in: nucleoplasm
Where:
  Homologues of LBD1-8 = any of LOC104785357, LOC104749855, LOC104782527, Csa05g033380, LOC104792911, Csa07g012830

Participating genes (57): Csa03g007390, Csa03g030400, Csa05g033380, Csa05g081480, Csa07g012830, Csa07g029480, Csa09g075360, Csa10g016090, Csa11g017510, Csa11g088530, Csa14g007370, Csa15g041850, Csa16g022930, Csa16g027330, Csa17g035890, Csa17g064780, Csa17g094500, Csa18g041910, Csa19g033430, Csa19g040580, LOC104699069, LOC104701863, LOC104703936, LOC104705858, LOC104705961, LOC104718979, LOC104721994, LOC104723748, LOC104730721, LOC104731642, LOC104731693, LOC104732189, LOC104735599, LOC104735702, LOC104736951, LOC104738943, LOC104740971, LOC104741330, LOC104742064, LOC104744583, LOC104745505, LOC104747199, LOC104749855, LOC104751044, LOC104754557, LOC104754751, LOC104756612, LOC104761863, LOC104764104, LOC104769821, LOC104769951, LOC104776388, LOC104777476, LOC104782527, LOC104785357, LOC104788038, LOC104792911

Name of the pathway: Primary root development
Plant Reactome R-CST-9030654; GO: primary root development (GO:0080022)

Parent pathway: Root structure development